Lipoprotein biosynthesis (N-acyl transfer) in Daejeonella rubra

Class: Protein modification. Proteins placed by automatic annotation (unreviewed entries).

Member: apolipoprotein N-acyltransferase (EC 2.3.1.269). Genes: lnt (SAMN05421813_11572, A0A1G9U6J7)
  N-terminal S-1,2-diacyl-sn-glyceryl-L-cysteinyl-[lipoprotein] + a glycerophospholipid = N-acyl-S-1,2-diacyl-sn-glyceryl-L-cysteinyl-[lipoprotein] + a 2-acyl-sn-glycero-3-phospholipid + H(+) [RHEA:48228]
